AGORA2 Bifidobacterium longum ERR2230052: Vitamin B2 metabolism
Organism: Bifidobacterium longum ERR2230052
5 reactions and 7 genes.

- 4 Fe2+ + 4 H+ + O2 => 4 Fe3+ + 2 H2O in the cytosol. Ferroxidase (EC 1.16.3.1), encoded by ERR2230052.contigs.RAST.CDS.1660. MetaNetX MNXR2250.
- ATP + GTP => AMP + Guanosine 3-diphosphate 5-triphosphate + H+ in the cytosol. GTP diphosphokinase (EC 2.7.6.5), encoded by ERR2230052.contigs.RAST.CDS.1693 or ERR2230052.contigs.RAST.CDS.1726. MetaNetX MNXR69192.
- H2O + NMN => phosphate + N-Ribosylnicotinamide in the cytosol. 5-Nucleotidase (dTMP) (EC 3.1.3.35, 3.1.3.5, 3.1.3.89), encoded by ERR2230052.contigs.RAST.CDS.225 or ERR2230052.contigs.RAST.CDS.236 or ERR2230052.contigs.RAST.CDS.237. MetaNetX MNXR15016.
- ATP + Riboflavin => ADP + FMN + H+ in the cytosol. Riboflavin Kinase (EC 2.7.1.26), encoded by ERR2230052.contigs.RAST.CDS.1127 and ERR2230052.contigs.RAST.CDS.1127. KEGG R00549; MetaNetX MNXR103429.
- ATP + FMN + H+ => FAD + Diphosphate in the cytosol. FMN Adenylyltransferase (EC 2.7.7.2), encoded by ERR2230052.contigs.RAST.CDS.1127 and ERR2230052.contigs.RAST.CDS.1127. Rhea 17240; KEGG R00161; MetaNetX MNXR95501.